Organism: Adhaeribacter arboris. Proteins placed by automatic annotation (unreviewed entries).

Member: 6-carboxytetrahydropterin synthase (EC 4.1.2.50). Genes: AHMF7605_00720 (A0A2T2Y9P1), AHMF7605_08930 (A0A2T2YDP6)
  7,8-dihydroneopterin 3'-triphosphate + H2O = 6-carboxy-5,6,7,8-tetrahydropterin + triphosphate + acetaldehyde + 2 H(+) [RHEA:27966]
Member: 7-carboxy-7-deazaguanine synthase (EC 4.3.99.3). Genes: queE (AHMF7605_01430, A0A2T2YNQ2)
  6-carboxy-5,6,7,8-tetrahydropterin + H(+) = 7-carboxy-7-carbaguanine + NH4(+) [RHEA:27974]

Pathway: 7-cyano-7-deazaguanine biosynthesis (purine metabolism) in Adhaeribacter arboris.
